Organism: Rissa tridactyla. Proteins placed by automatic annotation (unreviewed entries).

Sub-pathway: acetoacetyl-CoA from succinyl-CoA
Step 1 of 1: 3-oxoacid CoA-transferase (EC 2.8.3.5). Genes: Oxct1 (RISTRI_R01373, A0A7L3TFN1)
  a 3-oxo acid + succinyl-CoA = a 3-oxoacyl-CoA + succinate [RHEA:24564]
  acetoacetate + succinyl-CoA = acetoacetyl-CoA + succinate [RHEA:25480]

Pathway: succinyl-CoA degradation (ketone metabolism) in Rissa tridactyla.
